# RNA biosynthesis > RNA polymerase II-dependent transcription > transcription co-activation > MEDIATOR complex > head module > component MED19

Organism: Avicennia marina
Source: MapMan bin assignment (PLAZA 5.0)

Genes assigned to this bin (2):
- MSTRG.18512
- MSTRG.1444

Identifier: 15.3.4.4.1.6
Parent bin: RNA biosynthesis > RNA polymerase II-dependent transcription > transcription co-activation > MEDIATOR complex > head module
